Subunit: TIMM10
Organism: Homo sapiens

Predicted complexes listed under this subunit:
1. TIMM10, NOMO1, SUGP2, TIMM10B [Havugimana2012]
2. SMR3B, MGP, SAA2, LPO, TIMM10, PRR27, ACKR4 [hu.MAP3]
3. SMR3B, MGP, SAA2, LPO, TIMM10, ZBTB6, PRR27, ACKR4 [hu.MAP3]